Organism: Pedobacter soli. Proteins placed by automatic annotation (unreviewed entries).

Sub-pathway: CMP-3-deoxy-D-manno-octulosonate from 3-deoxy-D-manno-octulosonate and CTP
Step 1 of 1: 3-deoxy-manno-octulosonate cytidylyltransferase (EC 2.7.7.38). Genes: kdsB (SAMN04488024_104250, A0A1G6SHI7)
  3-deoxy-alpha-D-manno-oct-2-ulosonate + CTP = CMP-3-deoxy-beta-D-manno-octulosonate + diphosphate [RHEA:23448]

Pathway: CMP-3-deoxy-D-manno-octulosonate biosynthesis (nucleotide-sugar biosynthesis) in Pedobacter soli.
